Lipoprotein biosynthesis (N-acyl transfer) in Alteromonas profundi

Class: Protein modification. Proteins placed by automatic annotation (unreviewed entries).

Member: apolipoprotein N-acyltransferase (EC 2.3.1.269). Genes: lnt (GTH32_07385, A0A7X5LKF9)
  N-terminal S-1,2-diacyl-sn-glyceryl-L-cysteinyl-[lipoprotein] + a glycerophospholipid = N-acyl-S-1,2-diacyl-sn-glyceryl-L-cysteinyl-[lipoprotein] + a 2-acyl-sn-glycero-3-phospholipid + H(+) [RHEA:48228]
